EMBL GEMs Snodgrassella alvi wkB2: Inorganic Ion Transport and Metabolism
Organism: Snodgrassella alvi wkB2
28 reactions and 23 genes.
The model file names no subsystems; reactions are grouped by the subsystem or pathway that their identifiers have in BiGG, VMH, KEGG or MetaCyc, so a group may be only a fragment of its pathway.

- Cadmium [periplasm] -> Cadmium [cytosol]. Cadmium (+2) transport in via permease (no H+), no gene assigned.
- H+ [cytosol] + 2 Chloride [periplasm] -> 2 Chloride [cytosol] + H+ [periplasm]. Chloride transport out via proton antiport (2:1) (periplasm), encoded by SALWKB2_RS03835 [WP_025330364_1].
- 4 Cu+ + 4 H+ + O2 -> 4 Cu2+ + 2 H2O in the periplasm. Cuprous Oxidase (Cu+1) (EC 1.16.3), encoded by cueO [WP_025331056_1].
- Cu2+ [periplasm] -> Cu2+ [cytosol]. Copper transport in via permease (no H+), no gene assigned.
- Reduced FMN + Methanesulfonate + O2 -> Formaldehyde + FMN + H+ + H2O + Sulfite in the cytosol. FMNH2-dependent monooxygenase (methanesulfonate) (EC 1.14.14.5), no gene assigned.
- ATP [cytosol] + H2O [cytosol] + Fe2+ [periplasm] -> ADP [cytosol] + Fe2+ [cytosol] + H+ [cytosol] + Phosphate [cytosol]. Iron (II) transport via ABC system (periplasm), encoded by SALWKB2_RS00950 [WP_025329830_1] or feoB [WP_025331521_1].
- Enterochelin [periplasm] + H+ [periplasm] -> H+ [cytosol] + Enterochelin [extracellular space]. Enterochelin transport (secretion periplasm), encoded by SALWKB2_RS07220 [WP_025331005_1].
- 4 Fe2+ + 4 H+ + O2 -> 4 Fe3+ + 2 H2O in the periplasm. Ferroxidase (EC 1.16.3.1), encoded by cueO [WP_025331056_1].
- ATP [cytosol] + H2O [cytosol] + Magnesium [periplasm] -> ADP [cytosol] + H+ [cytosol] + Magnesium [cytosol] + Phosphate [cytosol]. Magnesium (Mg+2) ABC transporter (ubtake, periplasm) (EC 3.6.3.2), encoded by mgtA [WP_025331088_1] or mgtE [WP_025331738_1].
- ATP [cytosol] + H2O [cytosol] + Molybdate [periplasm] -> ADP [cytosol] + H+ [cytosol] + Molybdate [cytosol] + Phosphate [cytosol]. Molybdate transport via ABC system (periplasm) (EC 3.6.3.29), encoded by cysT [WP_025329851_1] and cysW [WP_025329852_1] and SALWKB2_RS01070 [WP_025329853_1] and SALWKB2_RS00085 [WP_037392416_1].
- Sodium [cytosol] + H+ [periplasm] -> H+ [cytosol] + Sodium [periplasm]. Sodium transport out via proton antiport (cytoplasm to periplasm), encoded by SALWKB2_RS04040 [WP_025330400_1] or SALWKB2_RS04410 [WP_038648789_1] or WP_096766310.1.
- Ammonium [periplasm] <-> Ammonium [cytosol]. Ammonia reversible transport (periplasm), encoded by WP_038649839.1 (can also be spontaneous).
- O2 [periplasm] <-> O2 [cytosol]. O2 transport via diffusion (periplasm), spontaneous (no gene).
- H+ [periplasm] + Phosphate [periplasm] <-> H+ [cytosol] + Phosphate [cytosol]. Phosphate reversible transport via symport (periplasm), encoded by SALWKB2_RS03245 [WP_025330254_1].
- H+ [periplasm] + Salmochelin-S2-Fe-III [extracellular space] -> H+ [cytosol] + Salmochelin-S2-Fe-III [periplasm]. Salmochelin s2 Fe III import, encoded by SALWKB2_RS07835 [WP_025331119_1].
- ATP [cytosol] + H2O [cytosol] + Salmochelin-S2-Fe-III [periplasm] -> ADP [cytosol] + H+ [cytosol] + Phosphate [cytosol] + Salmochelin-S2-Fe-III [cytosol]. Salmochelin s2 Fe III transport via ABC system periplasm, no gene assigned.
- Reduced riboflavin + 2 Salmochelin-S2-Fe-III -> 2 Fe2+ + 2 H+ + Riboflavin + 2 Salmochelin-S2 in the cytosol. Salmochelin s2 Fe III reduction and offloading, no gene assigned.
- H2O + Salmochelin-S2 -> Salmochelin-S1 + Salmochelin-SX in the cytosol. Salmochelin s2 hydrolase, no gene assigned.
- H2O + Salmochelin-S1 -> 2,3-dihydroxybenzoylserine + Salmochelin-SX in the cytosol. Salmochelin s1 hydrolase, no gene assigned.
- ATP [cytosol] + H2O [cytosol] + Sulfate [periplasm] -> ADP [cytosol] + H+ [cytosol] + Phosphate [cytosol] + Sulfate [cytosol]. Sulfate transport via ABC system (periplasm) (EC 3.6.3.25), encoded by cysT [WP_025329851_1] and cysW [WP_025329852_1] and SALWKB2_RS01070 [WP_025329853_1] and SALWKB2_RS00085 [WP_037392416_1].
- ATP [cytosol] + H2O [cytosol] + Thiosulfate [periplasm] -> ADP [cytosol] + H+ [cytosol] + Phosphate [cytosol] + Thiosulfate [cytosol]. Thiosulfate transport via ABC system (periplasm) (EC 3.6.3.25), encoded by cysT [WP_025329851_1] and cysW [WP_025329852_1] and SALWKB2_RS01070 [WP_025329853_1] and SALWKB2_RS00085 [WP_037392416_1].
- Zinc [periplasm] -> Zinc [cytosol]. Zinc transport in via permease (no H+), no gene assigned.
- H+ [periplasm] + Potassium [periplasm] -> H+ [cytosol] + Potassium [cytosol]. Potassium transport in via proton symport (periplasm), encoded by trkA [WP_025330867_1] or WP_099048804.1 or (trkA [WP_025330867_1] and SALWKB2_RS06500 [WP_025330868_1]).
- Potassium [cytosol] + H+ [periplasm] -> H+ [cytosol] + Potassium [periplasm]. Potassium transport out via proton antiport (periplasm), encoded by WP_025330265.1 or SALWKB2_RS04050 [WP_025330402_1] or WP_096766310.1.
- ATP [cytosol] + H2O [cytosol] + Nickel [cytosol] -> ADP [cytosol] + H+ [cytosol] + Phosphate [cytosol] + Nickel [periplasm]. Nickle (Ni+2) ABC transporter (periplasm) (EC 3.6.3.24), no gene assigned.
- ATP [cytosol] + H2O [cytosol] + Nickel [periplasm] -> ADP [cytosol] + H+ [cytosol] + Nickel [cytosol] + Phosphate [cytosol]. Nickel transport via ABC system (uptake, periplasm) (EC 3.6.3.24), encoded by mgtA [WP_025331088_1].
- H+ [periplasm] + Nitrite [periplasm] <-> H+ [cytosol] + Nitrite [cytosol]. Nitrite transport in via proton symport, reversible (periplasm), no gene assigned.
- Nitrite [cytosol] + Nitrate [periplasm] -> Nitrate [cytosol] + Nitrite [periplasm]. Nitrate transport in via nitrite antiport (periplasm), encoded by SALWKB2_RS04535 [WP_025330496_1].

Genes: SALWKB2_RS03835, cueO, SALWKB2_RS00950, feoB, SALWKB2_RS07220, trkA, WP_099048804.1, SALWKB2_RS06500, WP_025330265.1, SALWKB2_RS04050, WP_096766310.1, mgtA, mgtE, cysT, cysW, SALWKB2_RS01070, SALWKB2_RS00085, SALWKB2_RS04040, SALWKB2_RS04410, WP_038649839.1, SALWKB2_RS04535, SALWKB2_RS03245, SALWKB2_RS07835